RNA degradation - Frateuria soli
KEGG pathway fsg03018
Organism: Frateuria soli (Prokaryotes > Bacteria > other Gammaproteobacteria > Frateuria)
The steps and any description are KEGG's general ones. This genome's genes are matched to them by orthology.
Class: Genetic Information Processing > Folding, sorting and degradation

The correct processing, quality control and turnover of cellular RNA molecules are critical to many aspects in the expression of genetic information. In eukaryotes, two major pathways of mRNA decay exist and both pathways are initiated by poly(A) shortening of the mRNA. In the 5' to 3' pathway, this is followed by decapping which then permits the 5' to 3' exonucleolytic degradation of transcripts. In the 3' to 5' pathway, the exosome, a large multisubunit complex, plays a key role. The exosome exists in archaeal cells, too. In bacteria, endoribonuclease E, a key enzyme involved in RNA decay and processing, organizes a protein complex called degradosome. RNase E or R interacts with the phosphate-dependent exoribonuclease polynucleotide phosphorylase, DEAD-box helicases, and additional factors in the RNA-degrading complex.

## Genes
- LQ771_15620: RNA pyrophosphohydrolase [K08311; EC 3.6.1.-]
- LQ771_07620: Rne/Rng family ribonuclease [K08300; EC 3.1.26.12]
- LQ771_00265: DEAD/DEAH box helicase [K03732; EC 5.6.2.7]
- eno (LQ771_06145): phosphopyruvate hydratase [K01689; EC 4.2.1.11]
- pnp (LQ771_08630): polyribonucleotide nucleotidyltransferase [K00962; EC 2.7.7.8]
- LQ771_09775: DEAD/DEAH box helicase [K11927; EC 5.6.2.7]
- rnr (LQ771_04120): ribonuclease R [K12573; EC 3.1.13.1]
- LQ771_09790: DEAD/DEAH box helicase [K05592; EC 5.6.2.7]
- recQ (LQ771_01965): DNA helicase RecQ [K03654; EC 5.6.2.4]
- rho (LQ771_00255): transcription termination factor Rho [K03628]
- dnaK (LQ771_05785): molecular chaperone DnaK [K04043]
- groL (LQ771_13180): chaperonin GroEL [K04077; EC 5.6.1.7]
- hfq (LQ771_09430): RNA chaperone Hfq [K03666]
- ppk1 (LQ771_04825): polyphosphate kinase 1 [K00937; EC 2.7.4.1]
- pcnB (LQ771_05160): polynucleotide adenylyltransferase PcnB [K00970; EC 2.7.7.19]
